L-phenylalanine biosynthesis in Bifidobacterium ruminantium

Class: Amino-acid biosynthesis. Proteins placed by automatic annotation (unreviewed entries).

Sub-pathway: phenylpyruvate from prephenate
Step 1 of 1: prephenate dehydratase (EC 4.2.1.51). Genes: BRUM_0253 (A0A087D4N7)
  prephenate + H(+) = 3-phenylpyruvate + CO2 + H2O [RHEA:21648]
